S-adenosyl-L-methionine cycle II

Organism: Panicum virgatum
Source: SwitchgrassCyc enzyme list, placed on PMN pathways by enzyme name (computationally predicted pathway/genome database)

Reactions in order:
1. ATP + L-methionine + H2O => S-adenosyl-L-methionine + phosphate + diphosphate (EC 2.5.1.6; S-ADENMETSYN-RXN)
   enzyme: methionine adenosyltransferase, encoded by Pavir.3NG187374, Pavir.5NG344500, Pavir.5NG209700, Pavir.9KG015156, Pavir.3KG131900, Pavir.5KG263300, Pavir.5KG215200, Pavir.9NG074700
   follows step 4
2. S-adenosyl-L-methionine + a demethylated methyl acceptor => S-adenosyl-L-homocysteine + a methylated methyl acceptor + H+ (EC 2.1.1; RXN-7605)
   no enzyme is linked to this step in the database
3. S-adenosyl-L-homocysteine + H2O => L-homocysteine + adenosine (EC 3.3.1.1; ADENOSYLHOMOCYSTEINASE-RXN)
   enzyme: adenosylhomocysteinase, encoded by Pavir.6NG016000, Pavir.1NG430900, Pavir.6KG019200, Pavir.1KG456400
4. 5-methyltetrahydropteroyl tri-L-glutamate + L-homocysteine => tetrahydropteroyl tri-L-glutamate + L-methionine (EC 2.1.1.14; HOMOCYSMET-RXN)
   enzyme: cobalamin-independent homocysteine transmethylase, encoded by Pavir.7KG432600, Pavir.3NG271800, Pavir.9KG084300, Pavir.3KG555300, Pavir.9NG179000

Genes (17): Pavir.3NG187374, Pavir.5NG344500, Pavir.5NG209700, Pavir.9KG015156, Pavir.3KG131900, Pavir.5KG263300, Pavir.5KG215200, Pavir.9NG074700, Pavir.6NG016000, Pavir.1NG430900, Pavir.6KG019200, Pavir.1KG456400, Pavir.7KG432600, Pavir.3NG271800, Pavir.9KG084300, Pavir.3KG555300, Pavir.9NG179000

Identifier: PWY-5041
Synonyms: activated methyl cycle; SAM cycle
Pathway class: S-adenosyl-L-methionine Biosynthesis
Evidence in the reference record: computational

Summary (from the reference record of this pathway):
About 20% of methionine is used as a building block of proteins, and the rest of the methionine pool is converted to S-adenosyl-L-methionine (SAM) which is a methyl donor used for many cellular transmethylation reactions. Utilization of the methyl group of SAM is coupled by recycling of the homocysteinyl moiety and regeneration of methionine via the S-adenosyl-L-methionine cycle II (SAM cycle), also known as the activated methyl cycle. Within the SAM cycle, upon donating the methyl group, SAM is converted to S-adenosyl-L-homocysteine (SAH). SAH is then hydrolyzed to homocysteine by SAH hydrolase. The SAH hydrolase reaction is reversible and the equilibrium favors the synthesis of SAH not the hydrolysis of SAH. Thus removal of the hydrolysis products, homocysteine and adenosine, is critical to continual the SAM cycle, which is achieved by metabolizing homocysteine to methione via methione synthase. SAM is then regenerated from methionine to finish the cycle. The pathway is believed to occur universally in many organisms and is located in the cytosol[PMID 15024005]. The SAM cycle was shown to operate in young tea leaves where caffeine biosynthesis also occurs. The methyl group donated by SAM and the adenosine released from SAH were both incorporated to caffeine [PMID 11418110]. The methyl group is used in the three N-methylation steps of caffeine biosynthesis, whereas adenosine is one of the sources of the purine ring of caffeine.
